One subsystem of EMBL GEMs Thalassobius mediterraneus CECT 5383, a genome-scale metabolic model of Thalassobius mediterraneus CECT 5383: 4 reactions and 3 genes.
The model file names no subsystems; reactions are grouped by the subsystem or pathway that their identifiers have in BiGG, VMH, KEGG or MetaCyc, so a group may be only a fragment of its pathway.

reaction | equation | compartment | EC | gene rule | PMID
4 amino 5 hydroxymethyl 2 methylpyrimidine synthetase | 5-amino-1-(5-phospho-D-ribosyl)imidazole + H2O → 4-Amino-5-hydroxymethyl-2-methylpyrimidine + Glycolaldehyde + 0.5 O2 + Phosphate | cytosol | - | WP_058318263.1 | -
Uroporphyrinogen methyltransferase | 2 S-Adenosyl-L-methionine + Uroporphyrinogen III → 2 S-Adenosyl-L-homocysteine + 2 H+ + Dihydrosirohydrochlorin | cytosol | 2.1.1.107 | WP_058318899.1 | -
Sirohydrochlorin dehydrogenase  NAD | Nicotinamide adenine dinucleotide + Dihydrosirohydrochlorin → H+ + Nicotinamide adenine dinucleotide - reduced + Sirohydrochlorin | cytosol | 1.3.1.76 | - | -
Sirohydrochlorin ferrochetalase | Fe2+ + Sirohydrochlorin → 2 H+ + Siroheme | cytosol | 4.99.1.4 | WP_058317034.1 | -

Subsystem: Coenzymes and prosthetic groups